A KEGG organism pathway
Organism: Bombus fervidus (golden northern bumble bee)
The steps and any description are KEGG's general ones. This genome's genes are matched to them by orthology.
Only part of this genome's gene assignments is listed here.

[Reactions]
  L-Cysteate => Taurine. L-Cysteate <=> Taurine + CO2 (R01682, EC 4.1.1.15). Catalysed by glutamate decarboxylase: Gad1 (139991302).
  3-Sulfino-L-alanine => Hypotaurine. 3-Sulfino-L-alanine <=> Hypotaurine + CO2 (R02466, EC 4.1.1.15). Catalysed by glutamate decarboxylase: Gad1.

Name of this pathway: Taurine and hypotaurine metabolism - Bombus fervidus (golden northern bumble bee)
KEGG pathway bfer00430
Class: Metabolism > Metabolism of other amino acids
